One subsystem of 16bestgem Fucus serratus MALE, a genome-scale metabolic model of Fucus serratus: 3 reactions and 9 genes.

- (5Z,8Z,11Z,14Z,17Z)-3-oxodocosapentaenoyl-CoA + NAD(P)H + H+ → (3R,5Z,8Z,11Z,14Z,17Z)-3-hydroxydocosapentaenoyl-CoA + NAD(P)+ in the cytosol. RXN-13443, encoded by (F_serratus_M_contig569_16026_1) or (F_serratus_M_contig1007_166_1).
- (3R,5Z,8Z,11Z,14Z,17Z)-3-hydroxydocosapentaenoyl-CoA → (2E,7Z,10Z,13Z,16Z,19Z)-docosahexaenoyl-CoA + H2O in the cytosol. RXN-13444, encoded by (F_serratus_M_contig1831_5140_1 and F_serratus_M_contig552_15772_1) or (F_serratus_M_contig101_199_1) or (F_serratus_M_contig1320_2396_1 and F_serratus_M_contig387_12119_1) or (F_serratus_M_contig1831_5140_1).
- (2E,7Z,10Z,13Z,16Z,19Z)-docosahexaenoyl-CoA + a reduced two electron carrier → (7Z,10Z,13Z,16Z,19Z)-docosapentaenoyl-CoA + an oxidized electron carrier in the cytosol. RXN-13445, encoded by (F_serratus_M_contig408_12616_1) or (F_serratus_M_contig465_14014_1).

Genes: F_serratus_M_contig569_16026_1, F_serratus_M_contig1007_166_1, F_serratus_M_contig1831_5140_1, F_serratus_M_contig552_15772_1, F_serratus_M_contig101_199_1, F_serratus_M_contig1320_2396_1, F_serratus_M_contig387_12119_1, F_serratus_M_contig408_12616_1, F_serratus_M_contig465_14014_1

Subsystem: docosahexaenoate biosynthesis IV (4-desaturase, mammals)